A KEGG organism pathway
Organism: Cupriavidus gilardii (Prokaryotes > Bacteria > Betaproteobacteria > Cupriavidus)
Projected from a reference pathway through KEGG orthologs, so not all of it need apply to this organism.

## Reaction sequence 1
(1) Sulfate <=> Adenylyl sulfate. ATP + Sulfate <=> Diphosphate + Adenylyl sulfate (R00529, EC 2.7.7.4). Catalysed by sulfate adenylyltransferase subunit 1: cysN (CR3_2175); sulfate adenylyltransferase subunit 2: cysD (CR3_2176).
(2) Adenylyl sulfate => 3'-Phosphoadenylyl sulfate. ATP + Adenylyl sulfate <=> ADP + 3'-Phosphoadenylyl sulfate (R00509, EC 2.7.1.25). Catalysed by adenylylsulfate kinase: cysC (CR3_0514).
(3) 3'-Phosphoadenylyl sulfate => Sulfite. Thioredoxin + 3'-Phosphoadenylyl sulfate <=> Thioredoxin disulfide + Sulfite + Adenosine 3',5'-bisphosphate (R02021, EC 1.8.4.8). Catalysed by phosphoadenosine phosphosulfate reductase: cysH (CR3_2177).
(4) Sulfite <=> Hydrogen sulfide. Hydrogen sulfide + 3 NADP+ + 3 H2O <=> Sulfite + 3 NADPH + 3 H+ (R00858, EC 1.8.1.2). Catalysed by sulfite reductase (NADPH) hemoprotein beta-component: cysI (CR3_2179).

## Reaction sequence 2 (genes listed for only part of it)
(1) S,S-Dimethyl-beta-propiothetin => 3-(Methylthio)propanoate. Reaction R10333. No gene is listed for this step.
(2) 3-(Methylthio)propanoate => 3-(Methylthio)propanoyl-CoA. ATP + 3-(Methylthio)propanoate + CoA <=> AMP + Diphosphate + 3-(Methylthio)propanoyl-CoA (R10820, EC 6.2.1.44). Catalysed by 3-(methylthio)propionyl---CoA ligase: CR3_1488.
(3) 3-(Methylthio)propanoyl-CoA => 3-(Methylthio)acryloyl-CoA. 3-(Methylthio)propanoyl-CoA + Acceptor <=> 3-(Methylthio)acryloyl-CoA + Reduced acceptor (R11130, EC 1.3.99.41). Catalysed by 3-(methylsulfanyl)propanoyl-CoA dehydrogenase: caiA (CR3_0714), CR3_0375.
(4) 3-(Methylthio)acryloyl-CoA => Methanethiol + Acetaldehyde. Reaction R10936. No gene is listed for this step.

## Further reactions
- L-Serine => O-Acetyl-L-serine. L-Serine + Acetyl-CoA <=> O-Acetyl-L-serine + CoA (R00586, EC 2.3.1.30). Catalysed by serine O-acetyltransferase: cysE (CR3_0997).
- Thiosulfate => Sulfate. Thiosulfate + 5 H2O + 8 Ferricytochrome c <=> 2 Sulfate + 8 Ferrocytochrome c + 10 H+ (R10151). Catalysed by L-cysteine S-thiosulfotransferase: CR3_2728; L-cysteine S-thiosulfotransferase: CR3_2727; S-sulfosulfanyl-L-cysteine sulfohydrolase: ushA (CR3_2725); sulfane dehydrogenase subunit SoxC: soxC (CR3_2734); sulfur-oxidizing protein SoxY: soxY (CR3_2731), CR3_1416; sulfur-oxidizing protein SoxZ: soxZ (CR3_2730); S-disulfanyl-L-cysteine oxidoreductase SoxD: CR3_2733.
- Hydrogen sulfide => Sulfur. Hydrogen sulfide + 2 Ferricytochrome c <=> Sulfur + 2 Ferrocytochrome c + 2 H+ (R09499, EC 1.8.2.3). Catalysed by sulfide dehydrogenase [flavocytochrome c] flavoprotein chain: CR3_2737; cytochrome subunit of sulfide dehydrogenase: CR3_2738.
- Sulfite => Sulfate. Sulfite + H2O + 2 Ferricytochrome c <=> Sulfate + 2 Ferrocytochrome c + 2 H+ (R00528, EC 1.8.2.1). Catalysed by sulfite dehydrogenase (cytochrome) subunit A: yedY (CR3_3788).
- O-Succinyl-L-homoserine + Hydrogen sulfide => Succinate + L-Homocysteine. O-Succinyl-L-homoserine + Hydrogen sulfide <=> L-Homocysteine + Succinate (R01288, EC 2.5.1.-). Catalysed by O-succinylhomoserine sulfhydrylase: metZ (CR3_1887).
- S-Sulfanylglutathione => Sulfite. S-Sulfanylglutathione + Oxygen + H2O <=> Glutathione + Sulfite (R08678, EC 1.13.11.18). Catalysed by sulfur dioxygenase: gloB (CR3_2791), CR3_1292.
- Methanethiol => Hydrogen sulfide. Methanethiol + Oxygen + H2O <=> Hydrogen sulfide + Formaldehyde + Hydrogen peroxide (R01851, EC 1.8.3.4). Catalysed by methanethiol oxidase: CR3_1015.
- Thiosulfate => Sulfite. Thiosulfate + Cyanide ion <=> Sulfite + Thiocyanate (R01931, EC 2.8.1.1). Catalysed by thiosulfate/3-mercaptopyruvate sulfurtransferase: CR3_1967.
- L-Homoserine => O-Succinyl-L-homoserine. Succinyl-CoA + L-Homoserine <=> CoA + O-Succinyl-L-homoserine (R01777, EC 2.3.1.46). Catalysed by homoserine O-acetyltransferase/O-succinyltransferase: metX (CR3_0123), metX (CR3_0806).
- Alkanesulfonate => Sulfite. Alkanesulfonate + Reduced FMN + Oxygen <=> Aldehyde + FMN + Sulfite + H2O (R07210, EC 1.14.14.5). Catalysed by FMN reductase: ssuE (CR3_3962); alkanesulfonate monooxygenase: ssuD (CR3_3577), ssuD (CR3_3964).
- Methanesulfonic acid => Sulfite. Methanesulfonic acid + Reduced FMN + Oxygen <=> FMN + Sulfite + H2O + Formaldehyde (R10206, EC 1.14.14.34, 1.14.14.5). Catalysed by FMN reductase: ssuE; alkanesulfonate monooxygenase: ssuD.

## Other genes on the map
- cysU (CR3_1115): sulfate transport system permease protein [K02046]
- cysW (CR3_1116): sulfate transport system permease protein [K02047]
- cysA (CR3_1117): sulfate/thiosulfate ABC transporter ATP-binding protein [K02045; EC 7.3.2.3]
- tauA (CR3_4154): taurine transport system substrate-binding protein [K15551]
- tauC (CR3_4152): TauT family ABC transporter permease [K15552]
- tauB (CR3_4153): TauT family ABC transporter ATP-binding protein [K10831; EC 7.6.2.7]
- ssuA (CR3_3960): sulfonate transport system substrate-binding protein [K15553]
- ssuA (CR3_3965): sulfonate transport system substrate-binding protein [K15553]
- tauA (CR3_3578): taurine transport system substrate-binding protein [K15553]
- tauA (CR3_1716): taurine transport system substrate-binding protein [K15553]
- tauA (CR3_3723): taurine transport system substrate-binding protein [K15553]
- CR3_3579: sulfonate ABC transporter permease [K15554]
- tauC (CR3_3725): TauT family ABC transporter permease [K15554]
- tauC (CR3_1714): TauT family ABC transporter permease [K15554]
- ssuB (CR3_3963): sulfonate ABC transporter ATP-binding protein [K15555; EC 7.6.2.14]
- tauB (CR3_3724): TauT family ABC transporter ATP-binding protein [K15555; EC 7.6.2.14]
- tauB (CR3_3580): TauT family ABC transporter ATP-binding protein [K15555; EC 7.6.2.14]
- tauB (CR3_1715): TauT family ABC transporter ATP-binding protein [K15555; EC 7.6.2.14]

Name of this pathway: Sulfur metabolism - Cupriavidus gilardii
KEGG pathway cgd00920
Class: Metabolism > Energy metabolism

Sulfur is an essential element for life and the metabolism of organic sulfur compounds plays an important role in the global sulfur cycle. Sulfur occurs in various oxidation states ranging from +6 in sulfate to -2 in sulfide (H2S). Sulfate reduction can occur in both an energy consuming assimilatory pathway and an energy producing dissimilatory pathway. The assimilatory pathway, which is found in a wide range of organisms, produces reduced sulfur compounds for the biosynthesis of S-containing amino acids and does not lead to direct excretion of sulfide. In the dissimilatory pathway, which is restricted to obligatory anaerobic bacterial and archaeal lineages, sulfate (or sulfur) is the terminal electron acceptor of the respiratory chain producing large quantities of inorganic sulfide. Both pathways start from the activation of sulfate by reaction with ATP to form adenylyl sulfate (APS). In the assimilatory pathway APS is converted to 3'-phosphoadenylyl sulfate (PAPS) and then reduced to sulfite, and sulfite is further reduced to sulfide by the assimilatory sulfite reductase. In the dissimilatory pathway APS is directly reduced to sulfite, and sulfite is further reduced to sulfide by the dissimilatory sulfite reductase. The capacity for oxidation of sulfur is quite widespread among bacteria and archaea, comprising phototrophs and chemolithoautotrophs. The SOX (sulfur-oxidation) system is a well-known sulfur oxidation pathway and is found in both photosynthetic and non-photosynthetic sulfur-oxidizing bacteria. Green sulfur bacteria and purple sulfur bacteria carry out anoxygenic photosynthesis with reduced sulfur compounds such as sulfide and elemental sulfur, as well as thiosulfate (in some species with the SOX system), as the electron donor for photoautotrophic growth. In some chemolithoautotrophic sulfur oxidizers (such as Thiobacillus denitrificans), it has been suggested that dissimilatory sulfur reduction enzymes operate in the reverse direction, forming a sulfur oxidation pathway from sulfite to APS and then to sulfate.

## Modules complete in this genome
- Sulfur oxidation, SOX system, thiosulfate => sulfate (M00595)
- Sulfide oxidation, sulfide => sulfur (M00985)
